Fatty acid biosynthesis in Candidatus Nitrospira inopinata

Class: Lipid metabolism. Proteins placed by automatic annotation (unreviewed entries).

Member: beta-ketoacyl-[acyl-carrier-protein] synthase III (EC 2.3.1.180). Genes: fabH (NITINOP_0260, A0A0S4KSC0), fabH (NITINOP_1563, A0A0S4KTN8)
  malonyl-[ACP] + acetyl-CoA + H(+) = 3-oxobutanoyl-[ACP] + CO2 + CoA [RHEA:12080]
Member: 3-oxoacyl-[acyl-carrier-protein] reductase (EC 1.1.1.100). Genes: fabG (NITINOP_0258, A0A0S4KU73)
  a (3R)-hydroxyacyl-[ACP] + NADP(+) = a 3-oxoacyl-[ACP] + NADPH + H(+) [RHEA:17397]
Member: beta-ketoacyl-[acyl-carrier-protein] synthase I (EC 2.3.1.41); beta-ketoacyl-[acyl-carrier-protein] synthase II (EC 2.3.1.179). Genes: fabF (NITINOP_0256, A0A0S4KPL3), fabF (NITINOP_2566, A0A0S4L0J7)
  a fatty acyl-[ACP] + malonyl-[ACP] + H(+) = a 3-oxoacyl-[ACP] + holo-[ACP] + CO2 [RHEA:22836]
  (9Z)-hexadecenoyl-[ACP] + malonyl-[ACP] + H(+) = 3-oxo-(11Z)-octadecenoyl-[ACP] + holo-[ACP] + CO2 [RHEA:55040]
Other members. Genes: acpP (NITINOP_0257, A0A0S4KLB6), acpP (NITINOP_2565, A0A0S4KSU0), accB (NITINOP_2778, A0A0S4KYU8)
